Organism: Klebsiella pneumoniae IS43. Proteins placed by automatic annotation (unreviewed entries).

Member: 3-deoxy-manno-octulosonate-8-phosphatase (EC 3.1.3.45). Genes: W1DHZ1
  3-deoxy-alpha-D-manno-2-octulosonate-8-phosphate + H2O = 3-deoxy-alpha-D-manno-oct-2-ulosonate + phosphate [RHEA:11500]
Member: 3-deoxy-8-phosphooctulonate synthase (EC 2.5.1.55). Genes: W1DJ52
  D-arabinose 5-phosphate + phosphoenolpyruvate + H2O = 3-deoxy-alpha-D-manno-2-octulosonate-8-phosphate + phosphate [RHEA:14053]
Member: UDP-4-amino-4-deoxy-L-arabinose aminotransferase (EC 2.6.1.87). Genes: arnB (W1DHR6)
  UDP-4-amino-4-deoxy-beta-L-arabinose + 2-oxoglutarate = UDP-beta-L-threo-pentopyranos-4-ulose + L-glutamate [RHEA:24710]
Member: undecaprenyl-phosphate 4-deoxy-4-formamido-L-arabinose transferase (EC 2.4.2.53). Genes: arnC (W1DFI2)
  UDP-4-deoxy-4-formamido-beta-L-arabinose + di-trans,octa-cis-undecaprenyl phosphate = 4-deoxy-4-formamido-alpha-L-arabinopyranosyl di-trans,octa-cis-undecaprenyl phosphate + UDP [RHEA:27722]
Member: Kdo2-lipid IVA acyltransferase (EC 2.3.1.241). Genes: lpxL (W1DH75)
  an alpha-Kdo-(2->4)-alpha-Kdo-(2->6)-lipid IVA + a fatty acyl-[ACP] = an alpha-Kdo-(2->4)-alpha-Kdo-(2->6)-(acyl)-lipid IVA + holo-[ACP] [RHEA:69396]
Member: Kdo2-lipid A phosphotransferase (EC 2.7.4.29). Genes: lpxT (W1DRJ3)
  an alpha-Kdo-(2->4)-alpha-Kdo-(2->6)-lipid A + di-trans,octa-cis-undecaprenyl diphosphate = an alpha-D-Kdo-(2->4)-alpha-D-Kdo-(2->6)-lipid A 1-diphosphate + di-trans,octa-cis-undecaprenyl phosphate [RHEA:74291]
Other members. Genes: arnF (W1DPG0), arnE (W1DT63)

Pathway: lipopolysaccharide biosynthesis (bacterial outer membrane biogenesis) in Klebsiella pneumoniae IS43.
